Organism: Chlamydomonas reinhardtii
Source: MapMan bin assignment (MapMan 3, JGI v5.5)

Genes assigned to this bin (1):
- CHLRE_02g101150v5 (uncharacterized protein)

MapMan bin: transport > metal;cell > organisation
Parent bin: transport > metal;cell
